L-alanine degradation via dehydrogenase pathway in Streptomyces liliifuscus

Class: Amino-acid degradation. Proteins placed by automatic annotation (unreviewed entries).

Sub-pathway: NH(3) and pyruvate from L-alanine
Step 1 of 1: alanine dehydrogenase (EC 1.4.1.1). Genes: ald (JEQ17_36190, A0A7T7RHQ1)
  L-alanine + NAD(+) + H2O = pyruvate + NH4(+) + NADH + H(+) [RHEA:18405]
